Riboflavin biosynthesis in Fistulifera solaris

Class: Cofactor biosynthesis. Proteins placed by automatic annotation (unreviewed entries).

Sub-pathway: 5-amino-6-(D-ribitylamino)uracil from GTP
Step 1 of 4: GTP cyclohydrolase II (EC 3.5.4.25). Genes: FisN_10Lh129 (A0A1Z5JTA8), FisN_10Hh129 (A0A1Z5JXV3)
  GTP + 4 H2O = 2,5-diamino-6-hydroxy-4-(5-phosphoribosylamino)-pyrimidine + formate + 2 phosphate + 3 H(+) [RHEA:23704]

Sub-pathway: riboflavin from 2-hydroxy-3-oxobutyl phosphate and 5-amino-6-(D-ribitylamino)uracil
Step 1 of 2: 6,7-dimethyl-8-ribityllumazine synthase (EC 2.5.1.78). Genes: FisN_18Lh193 (A0A1Z5JU29), FisN_18Hh193 (A0A1Z5JVA4)
  (2S)-2-hydroxy-3-oxobutyl phosphate + 5-amino-6-(D-ribitylamino)uracil = 6,7-dimethyl-8-(1-D-ribityl)lumazine + phosphate + 2 H2O + H(+) [RHEA:26152]
